# Cell cycle organisation > DNA replication > initiation > MCM8-9 auxiliary complex > component MCM8

Organism: Eucalyptus grandis
Source: MapMan bin assignment (PLAZA 5.0)

Genes assigned to this bin (1):
- LOC104435818 (probable DNA helicase MCM8)

Identifier: 13.2.2.2.1
Parent bin: Cell cycle organisation > DNA replication > initiation > MCM8-9 auxiliary complex
